Tricarboxylic acid cycle in Paenibacillus ginsengarvi

Class: Carbohydrate metabolism. Proteins placed by automatic annotation (unreviewed entries).

Sub-pathway: (S)-malate from fumarate
Step 1 of 1: fumarate hydratase (EC 4.2.1.2). Genes: fumC (D7M11_22170, A0A3B0C443)
  (S)-malate = fumarate + H2O [RHEA:12460]

Sub-pathway: oxaloacetate from (S)-malate (quinone route)
Step 1 of 1: malate dehydrogenase (quinone) (EC 1.1.5.4). Genes: mqo (D7M11_15325, A0A3B0CFW4)
  (S)-malate + a quinone = a quinol + oxaloacetate [RHEA:46012]

Sub-pathway: isocitrate from oxaloacetate
Step 1 of 2: citrate synthase (unknown stereospecificity) (EC 2.3.3.16); citrate (Si)-synthase (EC 2.3.3.1). Genes: citZ (D7M11_07355, A0A3B0CM87)
  oxaloacetate + acetyl-CoA + H2O = citrate + CoA + H(+) [RHEA:16845]
Step 2 of 2: aconitate hydratase (EC 4.2.1.3); 2-methylisocitrate dehydratase (EC 4.2.1.99). Genes: acnA (D7M11_29555, A0A3B0BF10)
  citrate = D-threo-isocitrate [RHEA:10336]
  (2S,3R)-3-hydroxybutane-1,2,3-tricarboxylate = 2-methyl-cis-aconitate + H2O [RHEA:17941]

Sub-pathway: succinate from succinyl-CoA (ligase route)
Step 1 of 1: succinate--CoA ligase (ADP-forming) (EC 6.2.1.5); succinate--CoA ligase (GDP-forming) (EC 6.2.1.4). Genes: sucD (D7M11_00755, A0A3B0CMB3), sucC (D7M11_00760, A0A3B0CSJ7)
  succinate + ATP + CoA = succinyl-CoA + ADP + phosphate [RHEA:17661]
  GTP + succinate + CoA = succinyl-CoA + GDP + phosphate [RHEA:22120]
